UMP biosynthesis via de novo pathway in Pediococcus acidilactici DSM 20284

Class: Pyrimidine metabolism. Proteins placed by automatic annotation (unreviewed entries).

Sub-pathway: (S)-dihydroorotate from bicarbonate
Step 1 of 3: carbamoyl-phosphate synthase (glutamine-hydrolyzing) (EC 6.3.5.5); glutaminase (EC 3.5.1.2). Genes: carA (HMPREF0623_0388, E0NDL6), carA (HMPREF0623_1803, E0NIH2)
  hydrogencarbonate + L-glutamine + 2 ATP + H2O = carbamoyl phosphate + L-glutamate + 2 ADP + phosphate + 2 H(+) [RHEA:18633]
  L-glutamine + H2O = L-glutamate + NH4(+) [RHEA:15889]
Step 1 of 3: carbamoyl-phosphate synthase (glutamine-hydrolyzing) (EC 6.3.5.5); carbamoyl-phosphate synthase (ammonia) (EC 6.3.4.16). Genes: carB (HMPREF0623_1802, E0NIH1)
  hydrogencarbonate + L-glutamine + 2 ATP + H2O = carbamoyl phosphate + L-glutamate + 2 ADP + phosphate + 2 H(+) [RHEA:18633]
  hydrogencarbonate + NH4(+) + 2 ATP = carbamoyl phosphate + 2 ADP + phosphate + 2 H(+) [RHEA:18029]
Step 2 of 3: aspartate carbamoyltransferase (EC 2.1.3.2). Genes: pyrB (HMPREF0623_1805, E0NIH4)
  carbamoyl phosphate + L-aspartate = N-carbamoyl-L-aspartate + phosphate + H(+) [RHEA:20013]
Step 3 of 3: dihydroorotase (EC 3.5.2.3). Genes: pyrC (HMPREF0623_1804, E0NIH3)
  (S)-dihydroorotate + H2O = N-carbamoyl-L-aspartate + H(+) [RHEA:24296]

Sub-pathway: UMP from orotate
Step 1 of 2: orotate phosphoribosyltransferase (EC 2.4.2.10). Genes: pyrE (HMPREF0623_1806, E0NIH5)
  orotidine 5'-phosphate + diphosphate = orotate + 5-phospho-alpha-D-ribose 1-diphosphate [RHEA:10380]
Step 2 of 2: orotidine-5'-phosphate decarboxylase (EC 4.1.1.23). Genes: pyrF (HMPREF0623_1130, E0NGT3)
  orotidine 5'-phosphate + H(+) = UMP + CO2 [RHEA:11596]

Not placed at a step:
Member: dihydroorotate oxidase (fumarate) (EC 1.3.98.1). Genes: pyrD (HMPREF0623_1801, E0NIH0)
  (S)-dihydroorotate + fumarate = orotate + succinate [RHEA:30059]
  (S)-dihydroorotate + A = orotate + AH2 [RHEA:18073]
